Tyrosine metabolism - Segniliparus rotundus
KEGG pathway srt00350
Organism: Segniliparus rotundus (Prokaryotes > Bacteria > Actinomycetota > Segniliparus)
Projected from a reference pathway through KEGG orthologs, so not all of it need apply to this organism.
Class: Metabolism > Amino acid metabolism

Reactions
- L-Tyrosine <=> 3-(4-Hydroxyphenyl)pyruvate. L-Tyrosine + 2-Oxoglutarate <=> 3-(4-Hydroxyphenyl)pyruvate + L-Glutamate (R00734, EC 2.6.1.9). Catalysed by histidinol-phosphate aminotransferase: Srot_1832.
- Succinate semialdehyde => Succinate. Succinate semialdehyde + NAD+ + H2O <=> Succinate + NADH + H+ (R00713, EC 1.2.1.16). Catalysed by succinate-semialdehyde dehydrogenase / glutarate-semialdehyde dehydrogenase: Srot_0320.
- Succinate semialdehyde => Succinate. Succinate semialdehyde + NADP+ + H2O <=> Succinate + NADPH + H+ (R00714, EC 1.2.1.16, 1.2.1.79). Catalysed by succinate-semialdehyde dehydrogenase / glutarate-semialdehyde dehydrogenase: Srot_0320.
